Pathway: Aminoacyl-tRNA biosynthesis - Mycolicibacterium smegmatis MC2 155
KEGG pathway msb00970
Organism: Mycolicibacterium smegmatis MC2 155 (Prokaryotes > Bacteria > Actinomycetota > Mycolicibacterium)
The steps and any description are KEGG's general ones. This genome's genes are matched to them by orthology.
Class: Genetic Information Processing > Translation

Reactions
  L-Tyrosine => L-Tyrosyl-tRNA(Tyr). ATP + L-Tyrosine + tRNA(Tyr) <=> AMP + Diphosphate + L-Tyrosyl-tRNA(Tyr) (R02918, EC 6.1.1.1). Catalysed by tyrosyl-tRNA synthetase: LJ00_18670.
  L-Alanine => L-Alanyl-tRNA. ATP + L-Alanine + tRNA(Ala) <=> AMP + Diphosphate + L-Alanyl-tRNA (R03038, EC 6.1.1.7). Catalysed by alanyl-tRNA synthetase: LJ00_15055.
  L-Arginine => L-Arginyl-tRNA(Arg). ATP + L-Arginine + tRNA(Arg) <=> AMP + Diphosphate + L-Arginyl-tRNA(Arg) (R03646, EC 6.1.1.19). Catalysed by arginyl-tRNA synthetase: LJ00_24520.
  L-Asparaginyl-tRNA(Asn) => L-Aspartyl-tRNA(Asn). L-Asparaginyl-tRNA(Asn) + L-Glutamate + Orthophosphate + ADP <=> L-Aspartyl-tRNA(Asn) + L-Glutamine + ATP + H2O (R04212, EC 6.3.5.6). Catalysed by aspartyl-tRNA(Asn)/glutamyl-tRNA(Gln) amidotransferase subunit A: LJ00_05410, LJ00_05420, LJ00_11760, LJ00_12430, LJ00_20150; aspartyl-tRNA(Asn)/glutamyl-tRNA(Gln) amidotransferase subunit B: LJ00_11770; aspartyl-tRNA(Asn)/glutamyl-tRNA(Gln) amidotransferase subunit C: LJ00_11755.
  L-Cysteine => L-Cysteinyl-tRNA(Cys). ATP + L-Cysteine + tRNA(Cys) <=> AMP + Diphosphate + L-Cysteinyl-tRNA(Cys) (R03650, EC 6.1.1.16). Catalysed by cysteinyl-tRNA synthetase: LJ00_30035.
  Glutaminyl-tRNA => L-Glutamyl-tRNA(Gln). Glutaminyl-tRNA + L-Glutamate + Orthophosphate + ADP <=> L-Glutamyl-tRNA(Gln) + L-Glutamine + ATP + H2O (R03905, EC 6.3.5.7). Catalysed by aspartyl-tRNA(Asn)/glutamyl-tRNA(Gln) amidotransferase subunit A: LJ00_05410, LJ00_05420, LJ00_11760, LJ00_12430, LJ00_20150; aspartyl-tRNA(Asn)/glutamyl-tRNA(Gln) amidotransferase subunit B: LJ00_11770; aspartyl-tRNA(Asn)/glutamyl-tRNA(Gln) amidotransferase subunit C: LJ00_11755.
  Glycine => Glycyl-tRNA(Gly). ATP + Glycine + tRNA(Gly) <=> AMP + Diphosphate + Glycyl-tRNA(Gly) (R03654, EC 6.1.1.14). Catalysed by glycyl-tRNA synthetase: LJ00_22190.
  L-Histidine => L-Histidyl-tRNA(His). ATP + L-Histidine + tRNA(His) <=> AMP + Diphosphate + L-Histidyl-tRNA(His) (R03655, EC 6.1.1.21). Catalysed by histidyl-tRNA synthetase: LJ00_14810.
  L-Isoleucine => L-Isoleucyl-tRNA(Ile). ATP + L-Isoleucine + tRNA(Ile) <=> AMP + Diphosphate + L-Isoleucyl-tRNA(Ile) (R03656, EC 6.1.1.5). Catalysed by isoleucyl-tRNA synthetase: LJ00_15755.
  L-Leucine => L-Leucyl-tRNA. ATP + L-Leucine + tRNA(Leu) <=> AMP + Diphosphate + L-Leucyl-tRNA (R03657, EC 6.1.1.4). Catalysed by leucyl-tRNA synthetase: LJ00_34160.
  L-Lysine => L-Lysyl-tRNA. ATP + L-Lysine + tRNA(Lys) <=> AMP + Diphosphate + L-Lysyl-tRNA (R03658, EC 6.1.1.6). Catalysed by lysyl-tRNA synthetase, class II: lysS (LJ00_18855), LJ00_30135.
  L-Methionine => L-Methionyl-tRNA. ATP + L-Methionine + tRNA(Met) <=> AMP + Diphosphate + L-Methionyl-tRNA (R03659, EC 6.1.1.10). Catalysed by methionyl-tRNA synthetase: LJ00_26890.
  L-Methionyl-tRNA + 10-Formyltetrahydrofolate <=> Tetrahydrofolate + N-Formylmethionyl-tRNA (R03940, EC 2.1.2.9). Catalysed by methionyl-tRNA formyltransferase: LJ00_00075, LJ00_15245.
  L-Phenylalanine => L-Phenylalanyl-tRNA(Phe). ATP + L-Phenylalanine + tRNA(Phe) <=> AMP + Diphosphate + L-Phenylalanyl-tRNA(Phe) (R03660, EC 6.1.1.20). Catalysed by phenylalanyl-tRNA synthetase alpha chain: LJ00_18770; phenylalanyl-tRNA synthetase beta chain: LJ00_18765.
  L-Proline => L-Prolyl-tRNA(Pro). ATP + L-Proline + tRNA(Pro) <=> AMP + Diphosphate + L-Prolyl-tRNA(Pro) (R03661, EC 6.1.1.15). Catalysed by prolyl-tRNA synthetase: LJ00_13045.
  L-Serine => L-Seryl-tRNA(Ser). ATP + L-Serine + tRNA(Ser) <=> AMP + Diphosphate + L-Seryl-tRNA(Ser) (R03662, EC 6.1.1.11). Catalysed by seryl-tRNA synthetase: LJ00_31700.
  L-Threonine => L-Threonyl-tRNA(Thr). ATP + L-Threonine + tRNA(Thr) <=> AMP + Diphosphate + L-Threonyl-tRNA(Thr) (R03663, EC 6.1.1.3). Catalysed by threonyl-tRNA synthetase: thrS (LJ00_14585).
  L-Tryptophan => L-Tryptophanyl-tRNA(Trp). ATP + L-Tryptophan + tRNA(Trp) <=> AMP + Diphosphate + L-Tryptophanyl-tRNA(Trp) (R03664, EC 6.1.1.2). Catalysed by tryptophanyl-tRNA synthetase: LJ00_08280.
  L-Valine => L-Valyl-tRNA(Val). ATP + L-Valine + tRNA(Val) <=> AMP + Diphosphate + L-Valyl-tRNA(Val) (R03665, EC 6.1.1.9). Catalysed by valyl-tRNA synthetase: LJ00_22900.
  L-Aspartate => L-Aspartyl-tRNA(Asp). tRNA(Asp) + L-Aspartate + ATP <=> L-Aspartyl-tRNA(Asp) + Diphosphate + AMP (R05577, EC 6.1.1.12). Catalysed by aspartyl-tRNA synthetase: LJ00_14945.
  L-Glutamate => L-Glutamyl-tRNA(Glu). tRNA(Glu) + L-Glutamate + ATP <=> L-Glutamyl-tRNA(Glu) + Diphosphate + AMP (R05578, EC 6.1.1.17). Catalysed by glutamyl-tRNA synthetase: LJ00_11850, LJ00_31175.
  L-Serine => L-Seryl-tRNA(Sec). ATP + L-Serine + tRNA(Sec) <=> AMP + Diphosphate + L-Seryl-tRNA(Sec) (R08218, EC 6.1.1.11). Catalysed by seryl-tRNA synthetase: LJ00_31700.
  L-Seryl-tRNA(Sec) => L-Selenocysteinyl-tRNA(Sec). L-Seryl-tRNA(Sec) + Selenophosphoric acid <=> L-Selenocysteinyl-tRNA(Sec) + Orthophosphate (R08219, EC 2.9.1.1). Catalysed by L-seryl-tRNA(Ser) seleniumtransferase: LJ00_09230.

Other genes on the map
  LJ00_00050: tRNA-Ala [K14218]
  LJ00_10650: tRNA-Ala [K14218]
  LJ00_27020: tRNA-Ala [K14218]
  LJ00_23270: tRNA-Arg [K14219]
  LJ00_24525: tRNA-Arg [K14219]
  LJ00_27680: tRNA-Arg [K14219]
  LJ00_31390: tRNA-Arg [K14219]
  LJ00_22160: tRNA-Asn [K14220]
  LJ00_28465: tRNA-Asp [K14221]
  LJ00_14095: tRNA-Cys [K14222]
  LJ00_18945: tRNA-Cys [K14222]
  LJ00_11855: tRNA-Gln [K14223]
  LJ00_26810: tRNA-Gln [K14223]
  LJ00_11860: tRNA-Glu [K14224]
  LJ00_28470: tRNA-Glu [K14224]
  LJ00_03360: tRNA-Gly [K14225]
  LJ00_14100: tRNA-Gly [K14225]
  LJ00_23125: tRNA-Gly [K14225]
  LJ00_23370: tRNA-His [K14226]
  LJ00_00040: tRNA-Ile [K14227]
  LJ00_00185: tRNA-Leu [K14228]
  LJ00_16135: tRNA-Leu [K14228]
  LJ00_20830: tRNA-Leu [K14228]
  LJ00_24215: tRNA-Leu [K14228]
  LJ00_26585: tRNA-Leu [K14228]
  LJ00_23480: tRNA-Lys [K14229]
  LJ00_28475: tRNA-Lys [K14229]
  LJ00_06670: tRNA-Met [K14230]
  LJ00_09805: tRNA-Met [K14230]
  LJ00_22030: tRNA-Met [K14230]
  LJ00_28460: tRNA-Phe [K14231]
  LJ00_18550: tRNA-Pro [K14232]
  LJ00_23120: tRNA-Pro [K14232]
  LJ00_30675: tRNA-Pro [K14232]
  LJ00_31080: tRNA-Ser [K14233]
  LJ00_31280: tRNA-Ser [K14233]
  LJ00_31395: tRNA-Ser [K14233]
  LJ00_31440: tRNA-Ser [K14233]
  LJ00_06665: tRNA-Thr [K14234]
  LJ00_29050: tRNA-Thr [K14234]
  LJ00_30425: tRNA-Thr [K14234]
  LJ00_06695: tRNA-Trp [K14235]
  LJ00_05810: tRNA-Tyr [K14236]
  LJ00_14090: tRNA-Val [K14237]
  LJ00_14105: tRNA-Val [K14237]
  LJ00_21405: tRNA-Val [K14237]
  LJ00_09235: tRNA-Sec [K14238]
